Folate biosynthesis in Ignicoccus hospitalis KIN4I

Genome GCF_000017945.1 (Crenarchaeota); 2 of 9 orthologous groups present.

- FolE, GTP cyclohydrolase I (COG0302; EC 3.5.4.16): IGNI_RS03295 (WP_011998666.1, 186 aa)
- FolP, Dihydropteroate synthase (COG0294; EC 2.5.1.15): IGNI_RS04510 (WP_012123020.1, 514 aa)
Not found in this genome: FolE2 (COG1469), NIF3 (COG0327), PhoA (COG1785), FolB (COG1539), FolK (COG0801), FolC (COG0285), FolA (COG0262)
